Pathway: Peroxisome - Geitlerinema sp. PCC 7407
KEGG pathway gei04146
Organism: Geitlerinema sp. PCC 7407 (Prokaryotes > Bacteria > Cyanobacteriota > Geitlerinema)
Genes are placed on KEGG's reference pathway by orthology. The organism may not use every step.
Only part of this genome's gene assignments is listed here.
Class: Cellular Processes > Transport and catabolism

Peroxisomes are essential organelles that play a key role in redox signalling and lipid homeostasis. They contribute to many crucial metabolic processes such as fatty acid oxidation, biosynthesis of ether lipids and free radical detoxification. The biogenesis of peroxisomes starts with the early peroxins PEX3, PEX16 and PEX19 and proceeds via several steps. The import of membrane proteins into peroxisomes needs PEX19 for recognition, targeting and insertion via docking at PEX3. Matrix proteins in the cytosol are recognized by peroxisomal targeting signals (PTS) and transported to the docking complex at the peroxisomal membrane. Peroxisomes' deficiencies lead to severe and often fatal inherited peroxisomal disorders (PD). PDs are usually classified in two groups. The first group is disorders of peroxisome biogenesis which include Zellweger syndrome, and the second group is single peroxisomal enzyme deficiencies.

[Genes]
GEI7407_0819: isocitrate dehydrogenase (NADP) [K00031; EC 1.1.1.42]
GEI7407_1834: Catalase [K03781; EC 1.11.1.6]
